MapMan bin: Protein biosynthesis > translation elongation > eEF5 poly-P/G elongation factor activity > regulatory eEF5 hypusination > deoxyhypusine synthase
Species: Digitaria exilis
Database: MapMan bin assignment (PLAZA 5.0)
Identifier: 17.5.3.2.1
Parent bin: Protein biosynthesis > translation elongation > eEF5 poly-P/G elongation factor activity > regulatory eEF5 hypusination

Genes assigned to this bin (3):
- Dexi7A01G0004330
- Dexi7B01G0005280
- Dexi9A01G0009390
